A KEGG organism pathway
Organism: Candidatus Absconditicoccus praedator (Prokaryotes > Bacteria > Bacteria incertae sedis > Absconditicoccus)
Projected from a reference pathway through KEGG orthologs, so not all of it need apply to this organism.

[Reactions]
- 3-Methyl-2-oxobutanoic acid => L-Valine. L-Valine + 2-Oxoglutarate <=> 3-Methyl-2-oxobutanoic acid + L-Glutamate (R01214, EC 2.6.1.42). Catalysed by branched-chain amino acid aminotransferase: HLG78_05110.
- (S)-3-Methyl-2-oxopentanoic acid => L-Isoleucine. L-Isoleucine + 2-Oxoglutarate <=> (S)-3-Methyl-2-oxopentanoic acid + L-Glutamate (R02199, EC 2.6.1.42). Catalysed by branched-chain amino acid aminotransferase: HLG78_05110.
- L-Leucine <=> 4-Methyl-2-oxopentanoate. L-Leucine + 2-Oxoglutarate <=> 4-Methyl-2-oxopentanoate + L-Glutamate (R01090, EC 2.6.1.42). Catalysed by branched-chain amino acid aminotransferase: HLG78_05110.

This pathway is Valine, leucine and isoleucine biosynthesis - Candidatus Absconditicoccus praedator.
KEGG pathway aprd00290
Class: Metabolism > Amino acid metabolism
